Coenzyme A biosynthesis in Pantoea wallisii

Class: Cofactor biosynthesis. Proteins placed by automatic annotation (unreviewed entries).

Sub-pathway: CoA from (R)-pantothenate
Step 1 of 5: pantothenate kinase (EC 2.7.1.33). Genes: coaA (HA48_21305, A0A1X1CTK7)
  (R)-pantothenate + ATP = (R)-4'-phosphopantothenate + ADP + H(+) [RHEA:16373]
Step 3 of 5: phosphopantothenoylcysteine decarboxylase (EC 4.1.1.36); phosphopantothenate--cysteine ligase (CTP) (EC 6.3.2.5). Genes: coaBC (HA48_03630, A0A1X1DDH2)
  N-[(R)-4-phosphopantothenoyl]-L-cysteine + H(+) = (R)-4'-phosphopantetheine + CO2 [RHEA:16793]
  (R)-4'-phosphopantothenate + L-cysteine + CTP = N-[(R)-4-phosphopantothenoyl]-L-cysteine + CMP + diphosphate + H(+) [RHEA:19397]
Step 4 of 5: pantetheine-phosphate adenylyltransferase (EC 2.7.7.3). Genes: coaD (HA48_03605, A0A1X1DCZ0)
  (R)-4'-phosphopantetheine + ATP + H(+) = 3'-dephospho-CoA + diphosphate [RHEA:19801]
Step 5 of 5: dephospho-CoA kinase (EC 2.7.1.24). Genes: coaE (HA48_07895, A0A1X1DB72)
  3'-dephospho-CoA + ATP = ADP + CoA + H(+) [RHEA:18245]
